One subsystem of EMBL GEMs Kushneria avicenniae DSM 23439, a genome-scale metabolic model of Kushneria avicenniae DSM 23439: 3 reactions and 3 genes.
The model file names no subsystems; reactions are grouped by the subsystem or pathway that their identifiers have in BiGG, VMH, KEGG or MetaCyc, so a group may be only a fragment of its pathway.

1. FMNH2 dependent monooxygenase
   Reduced FMN + O2 + Taurine → Aminoacetaldehyde + FMN + H+ + H2O + Sulfite  (cytosol)
   Genes: WP_090134447.1

2. Aminoacetaldehyde oxidation
   Aminoacetaldehyde + H2O + NAD+ → Glycine + 2 H+ + NADH  (cytosol)
   Genes: WP_090134134.1 or WP_090134152.1

3. Metanesulfonate reductase  NADPH2, EC 1.8.2.2
   3 H2O + 3 NADP+ + Methanethiol ⇌ 4 H+ + Methanesulfonate + 3 NADPH  (cytosol)

Subsystem: Sulfur metabolism